Tricarboxylic acid cycle in Succinivibrio dextrinosolvens DSM 3072

Class: Carbohydrate metabolism. Proteins placed by automatic annotation (unreviewed entries).

Sub-pathway: isocitrate from oxaloacetate
Step 1 of 2: citrate synthase (unknown stereospecificity) (EC 2.3.3.16); citrate (Si)-synthase (EC 2.3.3.1). Genes: SAMN02745213_00617 (A0A1T4V2M4)
  oxaloacetate + acetyl-CoA + H2O = citrate + CoA + H(+) [RHEA:16845]
Step 2 of 2: aconitate hydratase (EC 4.2.1.3); 2-methylisocitrate dehydratase (EC 4.2.1.99). Genes: SAMN02745213_02077 (A0A1T4VW55)
  citrate = D-threo-isocitrate [RHEA:10336]
  (2S,3R)-3-hydroxybutane-1,2,3-tricarboxylate = 2-methyl-cis-aconitate + H2O [RHEA:17941]
